# beta-Alanine metabolism - Muribaculum intestinale
KEGG pathway pary00410
Organism: Muribaculum intestinale (Prokaryotes > Bacteria > Bacteroidota > Muribaculum)
Projected from a reference pathway through KEGG orthologs, so not all of it need apply to this organism.
Class: Metabolism > Metabolism of other amino acids

[Reactions]
- beta-Alanine => Pantothenate. ATP + (R)-Pantoate + beta-Alanine <=> AMP + Diphosphate + Pantothenate (R02473, EC 6.3.2.1). Catalysed by pantoate--beta-alanine ligase: A4V02_01450.
- L-Aspartate => beta-Alanine. L-Aspartate <=> beta-Alanine + CO2 (R00489, EC 4.1.1.11). Catalysed by aspartate 1-decarboxylase: A4V02_01455.
